Methionine and cysteine metabolism in Leminorella grimontii ATCC 33999
Subsystem of AGORA2 Leminorella grimontii ATCC 33999, a genome-scale metabolic model of Leminorella grimontii ATCC 33999, version 2.01. It holds 24 reactions and 20 genes.
Reactions are grouped by the subsystem they have in other AGORA2 strains.

1. Methyltransferase (5MTHCYST), EC 2.1.1.-
   5 Methyltetrahydropteroyltri L glutamate + S-Adenosyl-L-homocysteine + H+ <=> S-Adenosyl-L-methionine + Tetrahydropteroyltri L glutamate  (cytoplasm)
   Genes: g.206563.CDS.3134

2. Adenosylhomocysteinase (AHC), EC 3.3.1.1
   S-Adenosyl-L-homocysteine + H2O <=> Adenosine + L-homocysteine  (cytoplasm)
   Genes: g.206563.CDS.269

3. O-Acetyl-L-homoserine acetate-lyase (AHSERL3), EC 2.5.1.49
   O-Acetyl-L-homoserine + Reduced thioredoxin + thiosulfate(2-) <=> Acetate + H+ + L-homocysteine + Sulfite + Oxidized thioredoxin  (cytoplasm)
   Genes: g.206563.CDS.83

4. cysteine synthase (Thiosulfate) (CYSS3r), EC 2.5.1.47
   O-Acetyl-L-serine + Reduced thioredoxin + thiosulfate(2-) <=> Acetate + L-cysteine + H+ + Sulfite + Oxidized thioredoxin  (cytoplasm)
   Genes: g.206563.CDS.1181 or g.206563.CDS.1010

5. Cysteine Desulfhydrase (CYSDS), EC 4.4.1.1
   L-cysteine + H2O => Hydrogen sulfide + Ammonium + Pyruvate  (cytoplasm)
   Genes: g.206563.CDS.1342

6. O-acetylhomoserine (thiol)-lyase (AHSERL2), EC 2.5.1.49
   O-Acetyl-L-homoserine + Hydrogen sulfide => Acetate + H+ + L-homocysteine  (cytoplasm)
   Genes: g.206563.CDS.83

7. Methionine Synthase (METS), EC 2.1.1.13
   5-Methyltetrahydrofolate + L-homocysteine => H+ + L-methionine + 5,6,7,8-Tetrahydrofolate  (cytoplasm)
   Genes: g.206563.CDS.3393

8. Methionine Adenosyltransferase (METAT), EC 2.5.1.6
   ATP + H2O + L-methionine => S-Adenosyl-L-methionine + phosphate + Diphosphate  (cytoplasm)
   Genes: g.206563.CDS.3735

9. L-methionine-S-oxide reductase, reversible (METSOXR1r), EC 1.8.4.13, 1.8.4.14
   L-Methionine Sulfoxide + Reduced thioredoxin <=> H2O + L-methionine + Oxidized thioredoxin  (cytoplasm)
   Genes: g.206563.CDS.2792

10. 5 methyltetrahydropteroyltriglutamate homocysteine S methyltransferase (MTHPTGHM), EC 2.1.1.14
   5 Methyltetrahydropteroyltri L glutamate + L-homocysteine => L-methionine + Tetrahydropteroyltri L glutamate  (cytoplasm)
   Genes: g.206563.CDS.3134

11. cysteine synthase (CYSS), EC 2.5.1.47
   O-Acetyl-L-serine + Hydrogen sulfide => Acetate + L-cysteine + H+  (cytoplasm)
   Genes: g.206563.CDS.1181 or g.206563.CDS.1010 or g.206563.CDS.3732

12. O-Acetyl-L-homoserine succinate-lyase (adding cysteine) (METB1), EC 2.5.1.48
   O-Acetyl-L-homoserine + L-cysteine => Acetate + L-cystathionine + H+  (cytoplasm)
   Genes: g.206563.CDS.1658

13. cystathionine b-lyase (CYSTL), EC 4.4.1.8
   L-cystathionine + H2O => L-homocysteine + Ammonium + Pyruvate  (cytoplasm)
   Genes: g.206563.CDS.1342

14. O-succinylhomoserine lyase reversible (SHSL1r), EC 4.2.99.9
   L-cysteine + O-Succinyl-L-homoserine <=> L-cystathionine + H+ + Succinate  (cytoplasm)
   Genes: g.206563.CDS.1658

15. O-succinylhomoserine lyase (H2S), irreversible (SHSL2), EC 4.2.99.9
   Hydrogen sulfide + O-Succinyl-L-homoserine => H+ + L-homocysteine + Succinate  (cytoplasm)
   Genes: g.206563.CDS.83

16. S-adenosylhomocysteine nucleosidase reversible (AHCYSNS_r), EC 3.2.2.9
   S-Adenosyl-L-homocysteine + H2O <=> Adenine + S-Ribosyl-L-homocysteine  (cytoplasm)
   Genes: g.206563.CDS.2958 and g.206563.CDS.2958

17. S-ribosylhomocysteine cleavage enzyme (RHCCE), EC 4.4.1.21
   S-Ribosyl-L-homocysteine => 4,5-dihydroxy-2,3-pentanedione + L-homocysteine  (cytoplasm)
   Genes: g.206563.CDS.1167

18. homoserine O-trans-acetylase (HSERTA), EC 2.3.1.31
   Acetyl-CoA + L-homoserine <=> O-Acetyl-L-homoserine + CoA  (cytoplasm)
   Genes: g.206563.CDS.1639

19. homoserine O-succinyltransferase (HSST), EC 2.3.1.46
   L-homoserine + Succinyl-CoA => CoA + O-Succinyl-L-homoserine  (cytoplasm)
   Genes: g.206563.CDS.3009

20. O-succinylhomoserine lyase (elimination) (SHSL4)
   H2O + O-Succinyl-L-homoserine => 2-Oxobutanoate + H+ + Ammonium + Succinate  (cytoplasm)
   Genes: g.206563.CDS.1658

21. 3-Mercaptopyruvate Sulfurtransferase (MCPST), EC 2.8.1.2
   hydrogen cyanide + 3-mercaptopyruvate => H+ + Pyruvate + thiocyanate  (cytoplasm)
   Genes: g.206563.CDS.2858

22. RE3009C
   Phosphoadenosine phosphosulfate + Reduced thioredoxin => 2 H+ + adenosine 3,5-bismonophosphate(4-) + Sulfite + Oxidized thioredoxin  (cytoplasm)
   Genes: unknown gene and g.206563.CDS.1111

23. Serine acetyltransferase (EC 2.3.1.30) (SERATi)
   Acetyl-CoA + L-serine => O-Acetyl-L-serine + CoA  (cytoplasm)
   Genes: g.206563.CDS.1969

24. L-Serine Ammonia-Lyase Ec:4.3.1.17 (r0060)
   L-serine => Ammonium + Pyruvate  (cytoplasm)
   Genes: g.206563.CDS.1014 or g.206563.CDS.967

Genes: g.206563.CDS.3134, g.206563.CDS.269, g.206563.CDS.2958, g.206563.CDS.83, g.206563.CDS.1342, g.206563.CDS.1181, g.206563.CDS.1010, g.206563.CDS.3732, g.206563.CDS.1639, g.206563.CDS.3009, g.206563.CDS.2858, g.206563.CDS.3735, g.206563.CDS.1658, g.206563.CDS.3393, g.206563.CDS.2792, g.206563.CDS.1111, g.206563.CDS.1167, g.206563.CDS.1969, g.206563.CDS.1014, g.206563.CDS.967